UDP-N-acetyl-alpha-D-glucosamine biosynthesis in Halosaccharopolyspora lacisalsi

Class: Nucleotide-sugar biosynthesis. Proteins placed by automatic annotation (unreviewed entries).

Sub-pathway: UDP-N-acetyl-alpha-D-glucosamine from N-acetyl-alpha-D-glucosamine 1-phosphate
Step 1 of 1: UDP-N-acetylglucosamine diphosphorylase (EC 2.7.7.23); glucosamine-1-phosphate N-acetyltransferase (EC 2.3.1.157). Genes: glmU (FHX42_000131, A0A839DLH3)
  N-acetyl-alpha-D-glucosamine 1-phosphate + UTP + H(+) = UDP-N-acetyl-alpha-D-glucosamine + diphosphate [RHEA:13509]
  alpha-D-glucosamine 1-phosphate + acetyl-CoA = N-acetyl-alpha-D-glucosamine 1-phosphate + CoA + H(+) [RHEA:13725]
